Clusters of the STRING functional association network
Organism: Arabidopsis thaliana
Each line gives the genes, then the name.

AT3G60975, T7M24.8, F4IJB1_ARATH, F4J7V7_ARATH, RALFL28, FBL9 -> Mixed, incl. Protein of unknown function DUF3537, and Rapid ALkalinization Factor (RALF)
T20K18.20, TUBA2, TUBA5, T23J18.16, XI-B, KIN8A, F2J6.20, XI-D, F4IZ00_ARATH, F4J000_ARATH, MIRO2, F4J6N4_ARATH, F4JCN4_ARATH, XI-H, MRA19.16, MNA5.17, AOX2, ACT1, ACT3, TUBA1, TUBB1, TUBB4, TUBA6, TUBB5, TUBB7, TUBB8, TUBB9, ACT12, Q3EB12_ARATH, TUBA3, TUBB2, AT4G31350, ACT5, MJB24.8, AT4G30060, BUG22, MOR1, TUBB3, F26A9.19, MPO12.1, F6I1.3, F14M2.3, K14A17.2, Q9LW80_ARATH, F2N1.39-01, F18P9_30, F26K24.3, AT4G25870, F10A8.4, XYP11 -> Mixed, incl. Structural constituent of cytoskeleton, and Cilium Assembly
F4N2.4, F4H5.19, F6I18.5, MFB13.10, MKD10.4, F2I11.130, T1K7.10, NOC4, F19F24.10, F4IZ10_ARATH, RRP5, T14P8.20, F5O24.50, MLF18.16, MAH20.16, F4KCY1_ARATH, NOP5-3, NOP5-1, SWA1, T3F17.12, T12P18.17, Q1G322_ARATH, EMB2271, F14F8.130, EMB2777, Q8L403_ARATH, Q8LCC7_ARATH, PCN, F17L21.26, PWP2, T1J1.5, F24B9.6, FIB2, T6G21.20, FAS4, F5E6.14, FIB1, K1F13.21, MUA22.5, TOZ, F4P12_140, Q9LIM7_ARATH, F18K10.11, Q9LTV0_ARATH, Q9LVF2_ARATH, F26K10.80, YAO, F24I3.80, F24I3.70, EDA14, PDE338, NOP5-2, T12P18.20, NOP56, T10O24.10 -> Small-subunit processome, and WD repeat-containing protein PCN
T20K18.20, TUBA2, TUBA5, XI-B, KIN8A, F2J6.20, XI-D, F4IZ00_ARATH, F4J000_ARATH, MIRO2, F4J6N4_ARATH, F4JCN4_ARATH, XI-H, MRA19.16, MNA5.17, AOX2, ACT1, ACT3, TUBA1, TUBB1, TUBB4, TUBA6, TUBB5, TUBB7, TUBB8, TUBB9, ACT12, TUBA3, TUBB2, AT4G31350, ACT5, MJB24.8, AT4G30060, BUG22, MOR1, TUBB3, F26A9.19, MPO12.1, F6I1.3, F14M2.3, F2N1.39-01, F26K24.3, AT4G25870, F10A8.4, XYP11 -> Mixed, incl. Structural constituent of cytoskeleton, and Cilium Assembly
TUBA2, TUBA5, XI-B, KIN8A, F2J6.20, F4IZ00_ARATH, MIRO2, F4JCN4_ARATH, XI-H, MRA19.16, MNA5.17, AOX2, ACT1, ACT3, TUBA1, TUBB1, TUBB4, TUBA6, TUBB5, TUBB7, TUBB8, TUBB9, ACT12, TUBA3, TUBB2, AT4G31350, ACT5, MJB24.8, AT4G30060, BUG22, MOR1, TUBB3, MPO12.1, F6I1.3, F14M2.3, F2N1.39-01, F26K24.3, AT4G25870, F10A8.4, XYP11 -> Mixed, incl. Tubulin, and Actin/actin-like conserved site
TUBA2, TUBA5, KIN8A, F4IZ00_ARATH, MIRO2, F4JCN4_ARATH, MRA19.16, MNA5.17, AOX2, ACT1, ACT3, TUBA1, TUBB1, TUBB4, TUBA6, TUBB5, TUBB7, TUBB8, TUBB9, ACT12, TUBA3, TUBB2, AT4G31350, ACT5, MJB24.8, AT4G30060, BUG22, MOR1, TUBB3, MPO12.1, F6I1.3, F2N1.39-01, F26K24.3, AT4G25870, XYP11 -> Mixed, incl. Tubulin, and Actin/actin-like conserved site
TUBA2, TUBA5, KIN8A, F4IZ00_ARATH, MIRO2, MRA19.16, MNA5.17, ACT1, ACT3, TUBA1, TUBB1, TUBB4, TUBA6, TUBB5, TUBB7, TUBB8, TUBB9, ACT12, TUBA3, TUBB2, AT4G31350, MJB24.8, AT4G30060, BUG22, MOR1, TUBB3, F2N1.39-01, AT4G25870 -> Mixed, incl. Tubulin, and Actin/actin-like conserved site
TUBA2, TUBA5, KIN8A, F4IZ00_ARATH, ACT1, ACT3, TUBA1, TUBB1, TUBB4, TUBA6, TUBB5, TUBB7, TUBB8, TUBB9, ACT12, TUBA3, TUBB2, AT4G31350, AT4G30060, BUG22, TUBB3, F2N1.39-01, AT4G25870 -> Tubulin, and Actin/actin-like conserved site
TUBA2, TUBA5, ACT1, ACT3, TUBB4, TUBA6, TUBB5, TUBB7, TUBB8, TUBB9, ACT12, TUBA3, TUBB2, BUG22, TUBB3, F2N1.39-01, AT4G25870 -> Tubulin, and Actin/actin-like conserved site
TUBA2, TUBA5, TUBB4, TUBA6, TUBB5, TUBB7, TUBB8, TUBB9, ACT12, TUBA3, BUG22, F2N1.39-01 -> Tubulin complex, and Alpha tubulin
TUBA2, TUBB4, TUBA6, TUBB5, TUBB7, TUBB9 -> Tubulin complex
F4N2.4, F4H5.19, MFB13.10, MKD10.4, F2I11.130, T1K7.10, NOC4, F19F24.10, F4IZ10_ARATH, RRP5, T14P8.20, F5O24.50, MAH20.16, NOP5-3, NOP5-1, SWA1, T3F17.12, T12P18.17, EMB2271, F14F8.130, EMB2777, Q8L403_ARATH, Q8LCC7_ARATH, PCN, F17L21.26, PWP2, T1J1.5, F24B9.6, FIB2, T6G21.20, FAS4, F5E6.14, FIB1, K1F13.21, MUA22.5, TOZ, Q9LIM7_ARATH, F18K10.11, Q9LTV0_ARATH, Q9LVF2_ARATH, F26K10.80, YAO, F24I3.80, F24I3.70, EDA14, NOP5-2, T12P18.20, NOP56, T10O24.10 -> Small-subunit processome, and WD repeat-containing protein PCN
ACT1, ACT3, TUBB2, TUBB3, AT4G25870 -> Beta tubulin, and Actin/actin-like conserved site
F4N2.4, F4H5.19, MFB13.10, MKD10.4, F2I11.130, T1K7.10, NOC4, F19F24.10, F4IZ10_ARATH, RRP5, T14P8.20, F5O24.50, MAH20.16, NOP5-3, SWA1, T3F17.12, T12P18.17, F14F8.130, EMB2777, Q8L403_ARATH, PCN, F17L21.26, PWP2, T1J1.5, F24B9.6, FIB2, T6G21.20, FAS4, F5E6.14, K1F13.21, MUA22.5, TOZ, Q9LIM7_ARATH, F18K10.11, Q9LTV0_ARATH, Q9LVF2_ARATH, F26K10.80, YAO, F24I3.80, F24I3.70, EDA14, NOP5-2, T12P18.20, T10O24.10 -> Small-subunit processome, and WD repeat-containing protein PCN
F4N2.4, F4H5.19, MFB13.10, MKD10.4, F2I11.130, T1K7.10, NOC4, F19F24.10, F4IZ10_ARATH, RRP5, T14P8.20, SWA1, T3F17.12, T12P18.17, F14F8.130, EMB2777, Q8L403_ARATH, PCN, F17L21.26, PWP2, T1J1.5, F24B9.6, T6G21.20, FAS4, F5E6.14, K1F13.21, MUA22.5, TOZ, Q9LIM7_ARATH, F18K10.11, Q9LVF2_ARATH, F26K10.80, F24I3.80, F24I3.70, EDA14, T12P18.20 -> Small-subunit processome, and WD repeat-containing protein PCN
F8A12.6, F4I9K2_ARATH, F3C3.9, F6G3.120, CRK23, CML35, Q1H5D6_ARATH, T28N17.4, CML21, WDL7, F8F16.160, CML41, Dl4065W, CML14, CML49, CML13, F8A12.7, F8A12.4, F8A12.2, CML43, CML50, CML25, CML29, CML32, CML16, CML11, CML44, CML4, CML45, F11F8_2, CML40, CML47, CML38, CML39, CML33, CML34, CML28, CML36, CML42, CRK37, CML30, CML48, CML6 -> EF-hand, calcium binding motif, and Protein MAINTENANCE OF MERISTEMS-like
F8A12.6, CRK23, CML35, T28N17.4, CML21, WDL7, CML41, CML14, CML49, CML13, CML43, CML50, CML25, CML29, CML32, CML16, CML11, CML44, CML45, CML40, CML47, CML38, CML39, CML33, CML34, CML28, CML36, CML42, CRK37, CML30, CML48, CML6 -> EF-hand, calcium binding motif
CML35, T28N17.4, CML21, WDL7, CML41, CML14, CML49, CML13, CML43, CML50, CML25, CML29, CML32, CML16, CML44, CML47, CML38, CML39, CML33, CML34, CML28, CML36, CML42, CML48, CML6 -> EF-hand, calcium binding motif
CML35, CML21, CML41, CML14, CML49, CML13, CML43, CML25, CML29, CML32, CML16, CML44, CML47, CML38, CML39, CML33, CML34, CML28, CML36, CML42 -> EF-hand, calcium binding motif
CML35, CML41, CML49, CML13, CML43, CML29, CML32, CML16, CML44, CML47, CML38, CML39, CML33, CML34, CML28 -> EF-hand, calcium binding motif
CML35, CML41, CML49, CML29, CML16, CML47, CML34 -> Probable calcium-binding protein CML48/49/50, and EF-hand, calcium binding motif
F4H5.19, MFB13.10, MKD10.4, F2I11.130, NOC4, F19F24.10, RRP5, SWA1, T12P18.17, F14F8.130, EMB2777, Q8L403_ARATH, PCN, F17L21.26, PWP2, T1J1.5, F24B9.6, T6G21.20, F5E6.14, K1F13.21, MUA22.5, TOZ, Q9LIM7_ARATH, F18K10.11, Q9LVF2_ARATH, F26K10.80, F24I3.80, F24I3.70, EDA14, T12P18.20 -> Mixed, incl. 90S preribosome, and Sas10/Utp3/C1D family
CML21, CML14, CML25, CML36, CML42 -> EF-hand, calcium binding motif
F4H5.19, MFB13.10, MKD10.4, NOC4, RRP5, SWA1, T12P18.17, F14F8.130, EMB2777, PWP2, T1J1.5, F24B9.6, T6G21.20, F5E6.14, K1F13.21, MUA22.5, TOZ, F18K10.11, Q9LVF2_ARATH, F26K10.80, F24I3.80, F24I3.70, EDA14, T12P18.20 -> 90S preribosome, and Sas10/Utp3/C1D family
CML11, CML45, CML40, CRK37, CML30 -> EF-hand, calcium binding motif
F4I9K2_ARATH, F3C3.9, F6G3.120, Q1H5D6_ARATH, F8F16.160, Dl4065W, F8A12.7, F8A12.4, F8A12.2, CML4, F11F8_2 -> Protein MAINTENANCE OF MERISTEMS-like, and Smooth Muscle Contraction
F4I9K2_ARATH, F6G3.120, F8F16.160, Dl4065W, F8A12.2 -> Smooth Muscle Contraction, and Protein MAINTENANCE OF MERISTEMS-like
F4H5.19, MKD10.4, NOC4, RRP5, SWA1, T12P18.17, F14F8.130, PWP2, T1J1.5, F24B9.6, F5E6.14, K1F13.21, MUA22.5, TOZ, Q9LVF2_ARATH, F26K10.80, F24I3.70, T12P18.20 -> 90S preribosome, and NUC153 domain
PERK10, PERK8, KIN14E, KIPK1, KIPK2, KIC -> Mixed, incl. Pistil-specific extensin-like protein, and Minus-end-directed microtubule motor activity
MKD10.4, F14F8.130, T1J1.5, F5E6.14, TOZ, F26K10.80, T12P18.20 -> 90S preribosome
GHR1, CBP60A, CIPK11, RBOHF, ALMT12, CIPK6, CRK1, CBL1, CNGC6, CAM1, CAM2, CAM3, CAM7, KAT3, CAM6, CPK19, AKT2, AKT1, SLAH1, CBL10, CBL5, PAT10, CIPK26, CAMTA3, CBL2, CBL3, CIPK1, CIPK23, GORK, CIPK21, PCAP1, CBL6, CP1, IQD23, CRLK1, SLAH3, CIPK5, ACA8-2, MPK8, CNGC10, NPF7.3, CBL9, PCAP2, MPK9, CIPK14, CPK23, NPF2.4, POT5, SKOR, CIPK9, CIPK16, CIPK8, CBL7, CPK21 -> Mixed, incl. NAF domain, and Calcineurin B-like
GHR1, CIPK11, RBOHF, ALMT12, CIPK6, CBL1, KAT3, AKT2, AKT1, SLAH1, CBL10, CBL5, PAT10, CIPK26, CBL2, CBL3, CIPK1, CIPK23, GORK, CIPK21, CBL6, SLAH3, NPF7.3, CBL9, MPK9, CIPK14, CPK23, NPF2.4, POT5, SKOR, CIPK9, CIPK16, CIPK8, CBL7, CPK21 -> Mixed, incl. Calcineurin B-like, and NAF domain
CIPK11, CIPK6, CBL1, KAT3, AKT2, AKT1, CBL10, CBL5, PAT10, CBL2, CBL3, CIPK1, CIPK23, CIPK21, CBL6, NPF7.3, CBL9, CIPK14, POT5, SKOR, CIPK9, CIPK16, CIPK8, CBL7 -> Calcineurin B-like, and NAF domain
CIPK6, CBL1, KAT3, AKT2, AKT1, CBL10, CIPK1, CIPK23, NPF7.3, CBL9, POT5, SKOR, CIPK16 -> Mixed, incl. KHA domain, and Calcineurin B-like
CIPK6, KAT3, AKT2, AKT1, CBL10, CIPK23, CBL9 -> KHA domain, and Calcineurin B-like
PAT10, CBL2, CBL3, CIPK21, CBL6, CIPK14, CIPK9 -> Calcineurin B-like, and NAF domain
GHR1, RBOHF, ALMT12, SLAH1, CIPK26, GORK, SLAH3, MPK9, CPK23, NPF2.4, CPK21 -> Mixed, incl. S-type anion channel, and Cellular response to absence of light
ALMT12, SLAH1, GORK, SLAH3, NPF2.4, CPK21 -> Mixed, incl. S-type anion channel, and Outward rectifier potassium channel activity
GHR1, RBOHF, CIPK26, MPK9, CPK23 -> Mixed, incl. Cellular response to absence of light, and Respiratory burst involved in defense response
CBP60A, CRK1, CNGC6, CAM1, CAM2, CAM3, CAM7, CAM6, CAMTA3, PCAP1, CP1, CRLK1, ACA8-2, MPK8, PCAP2 -> Mixed, incl. DREPP family, and Intracellular cGMP-activated cation channel activity
